One subsystem of EMBL GEMs Pantoea dispersa EGD AAK13, a genome-scale metabolic model of Pantoea dispersa EGD AAK13: 3 reactions and 1 gene.
The model file names no subsystems; reactions are grouped by the subsystem or pathway that their identifiers have in BiGG, VMH, KEGG or MetaCyc, so a group may be only a fragment of its pathway.

reaction | equation | compartment | EC | gene rule | PMID
Nicotinamide ribonucleotide phosphohydrolase | H2O + NMN => Phosphate + N Ribosylnicotinamide C11H15N2O5 | cytosol | 3.1.3.5 | sucC [WP_006118458_1] | -
Nucleotide phosphatase | H+ + Nicotinate + Alpha-D-Ribose 1-phosphate => Phosphate + Nicotinate D-ribonucleoside | cytosol | 2.4.2.1 | - | -
Nicotinate D-ribonucleotide synthase (ATP) | ATP + Nicotinate D-ribonucleoside => ADP + H+ + Nicotinate D-ribonucleotide | cytosol | 2.7.1.173 | sucC [WP_006118458_1] | -

Subsystem: NAD Metabolism